MapMan bin: Coenzyme metabolism > tetrapyrrol biosynthesis > siroheme biosynthesis > uroporphyrinogen III methyltransferase
Species: Fragaria vesca
Database: MapMan bin assignment (PLAZA 5.0)
Identifier: 7.12.3.1
Parent bin: Coenzyme metabolism > tetrapyrrol biosynthesis > siroheme biosynthesis

Genes assigned to this bin (1):
- FvH4_7g00480
